Roseitalea-porphyridii (paromita98/RECONSTRUCTION-OF-GENOME-SCALE-METABOLIC-MODEL): trehalose degradation I (low osmolarity)
Organism: Roseitalea porphyridii
5 reactions and 4 genes.

- H2O + Trehalose 6-phosphate → D-Glucose + D-glucose-6-phosphate in the cytosol. alpha,alpha-Trehalose-6-phosphate phosphoglucohydrolase (EC 3.2.1.93), encoded by NZ_CP036532_1_2619484_2617883 or NZ_CP036532_1_3146281_3147717 or NZ_CP036532_1_769574_771196.
- D-Glucose + ATP → H+ + ADP + D-glucose-6-phosphate in the cytosol. ATP:D-glucose 6-phosphotransferase (EC 2.7.1.1, 2.7.1.2), encoded by NZ_CP036532_1_269637_268708.
- H2O + Trehalose 6-phosphate → beta-D-Glucose + beta-D-Glucose 6-phosphate in the cytosol. R06113 (EC 3.2.1.93), encoded by NZ_CP036532_1_2619484_2617883 or NZ_CP036532_1_3146281_3147717 or NZ_CP036532_1_769574_771196.
- beta-D-Glucose + ATP → H+ + ADP + beta-D-Glucose 6-phosphate in the cytosol. ATP:beta-D-glucose 6-phosphotransferase (EC 2.7.1.1, 2.7.1.2), encoded by NZ_CP036532_1_269637_268708.
- ATP + ALPHA-D-GLUCOSE → H+ + ADP + 6-O-phosphonato-alpha-D-glucopyranose in the cytosol. ATP:alpha-D-glucose 6-phosphotransferase (EC 2.7.1.1, 2.7.1.2), encoded by NZ_CP036532_1_269637_268708.

Genes: NZ_CP036532_1_269637_268708, NZ_CP036532_1_2619484_2617883, NZ_CP036532_1_3146281_3147717, NZ_CP036532_1_769574_771196